One subsystem of 2529380.3 (emmamglass/ProbioticsAndWomensHealth), a genome-scale metabolic model of Kosakonia quasisacchari: 18 reactions and 29 genes.
The model file names no subsystems; reactions are grouped by the subsystem or pathway that their identifiers have in BiGG, VMH, KEGG or MetaCyc, so a group may be only a fragment of its pathway.
Gene identifiers with a prefix, such as ksa:C813_06735, appear to be sequence matches in KEGG and can belong to other species.

1. Phenylalanine Transaminase, EC 2.6.1.1, 2.6.1.5, 2.6.1.57
   Phenylpyruvate + L-Glutamate <=> L-Phenylalanine + 2-Oxoglutarate  (cytosol)
   Genes: ksa:C813_06735 or ksa:C813_13765 or cku:UL82_00420 or enr:H650_05925

2. L-Phenylalanine:Oxygen Oxidoreductase (Decarboxylating), EC 1.11.1.21, 1.11.1.7, 1.13.12.9
   O2 + L-Phenylalanine => H2O + CO2 + 2-Phenylacetamide  (cytosol)
   Genes: ksa:C813_01770

3. 2-phenylacetamide amidohydrolase, EC 3.5.1.4
   2-Phenylacetamide + H2O + H+ <=> PACT + NH3  (cytosol)
   Genes: vei:Veis_0353 or fri:FraEuI1c_4979 or lagg:B0E33_10030

4. Phenylacetate-Coa Ligase, EC 6.2.1.30
   ATP + CoA + PACT => PPi + AMP + 2 H+ + Phenylacetyl-CoA  (cytosol)
   Genes: dov:DSCO28_35770 or dba:Dbac_1405 or dwd:DSCW_47150 or dalk:DSCA_28400

5. Phenylacetyl-Coa:Oxygen Oxidoreductase (1,2-Epoxidizing), EC 1.14.13.149
   Phenylacetyl-CoA + NADPH + O2 + H+ => 2-(1,2-Epoxy-1,2-dihydrophenyl)acetyl-CoA + H2O + NADP  (cytosol)
   Genes: sls:SLINC_7616 or pcp:JM49_06250 or spon:HME9304_01568

6. phenylacetyl-CoA:quinone oxidoreductase, EC 1.17.5.1
   2 Chinone + H2O + Phenylacetyl-CoA <=> Phenylglyoxylyl-CoA + 2 Quinol  (cytosol)
   Genes: azd:CDA09_15515

7. phenylglyoxylyl-CoA hydrolase, EC 3.1.2.25
   H2O + Phenylglyoxylyl-CoA => Benzoylformate + CoA + H+  (cytosol)
   Genes: azd:CDA09_15515

8. L-Phenylalanine Carboxy-Lyase (Phenylethylamine-Forming), EC 4.1.1.28, 4.1.1.53
   L-Phenylalanine + H+ => Phenethylamine + CO2  (cytosol)
   Genes: hee:hmeg3_01540

9. 2-oxopent-4-enoate hydratase, EC 4.2.1.80
   Oxopent-4-enoate + H2O <=> 4-Hydroxy-2-oxovalerate  (cytosol)
   Genes: ebw:BWG_0239

10. 3-Hydroxyadipyl-Coa Dehydrogenase, EC 1.1.1.157, 1.1.1.35
   (3S)-3-Hydroxyadipyl-CoA + NAD <=> 3-Oxoadipyl-CoA + NADH + H+  (cytosol)
   Genes: ksa:C813_14315 or enr:H650_07570

11. Succinyl-CoA:acetyl-CoA C-acyltransferase, EC 2.3.1.-, 2.3.1.16, 2.3.1.174
   Acetyl-CoA + Succinyl-CoA <=> 3-Oxoadipyl-CoA + CoA  (cytosol)
   Genes: enr:H650_16360 or enr:H650_07575

12. 2,3-Dehydroadipyl-Coa Hydratase, EC 4.2.1.17
   (3S)-3-Hydroxyadipyl-CoA <=> 5-Carboxy-2-pentenoyl-CoA + H2O  (cytosol)
   Genes: ksa:C813_14315 or dex:HWD60_13890 or enr:H650_07570

13. N-Benzoylglycine amidohydrolase, EC 3.5.1.32
   Hippurate + H2O <=> Glycine + Benzoate  (cytosol)
   Genes: rsl:RPSI07_mp0230 or rhn:AMJ98_PB00005

14. Caffeoyl-CoA O-methyltransferase, EC 2.1.1.104
   Caffeoyl-CoA + S-Adenosyl-L-methionine <=> Feruloyl-CoA + S-Adenosyl-homocysteine + H+  (cytosol)
   Genes: rrs:RoseRS_2965

15. trans-Cinnamate,NADH:oxygen oxidoreductase (2,3-hydroxylating), EC 1.14.12.19
   (E)-Cinnamate + NADH + O2 + H+ => cis-3-(3-Carboxyethenyl)-3,5-cyclohexadiene-1,2-diol + NAD  (cytosol)
   Genes: rxy:Rxyl_2822

16. Acetaldehyde Dehydrogenase (Acetylating), EC 1.2.1.10
   NAD + CoA + Acetaldehyde <=> NADH + Acetyl-CoA + H+  (cytosol)
   Genes: enr:H650_01735

17. Phenylpropanoate:NAD+ delta2-oxidoreductase, EC 1.3.1.31
   NADH + H+ + (E)-Cinnamate <=> Phenylpropanoate + NAD  (cytosol)
   Genes: nth:Nther_1849

18. 3-phenylpropanoate,NADH:oxygen oxidoreductase (2,3-hydroxylating), EC 1.14.12.19
   Phenylpropanoate + NADH + O2 + H+ => cis-3-(3-carboxyethyl)-3,5-cyclohexadiene-1,2-diol + NAD  (cytosol)
   Genes: rxy:Rxyl_2822

Genes: ksa:C813_06735, ksa:C813_13765, cku:UL82_00420, enr:H650_05925, vei:Veis_0353, fri:FraEuI1c_4979, lagg:B0E33_10030, sls:SLINC_7616, pcp:JM49_06250, spon:HME9304_01568, ebw:BWG_0239, dov:DSCO28_35770, dba:Dbac_1405, dwd:DSCW_47150, dalk:DSCA_28400, ksa:C813_14315, enr:H650_07570, dex:HWD60_13890, rsl:RPSI07_mp0230, rhn:AMJ98_PB00005, enr:H650_16360, enr:H650_07575, rrs:RoseRS_2965, azd:CDA09_15515, rxy:Rxyl_2822, enr:H650_01735, ksa:C813_01770, nth:Nther_1849, hee:hmeg3_01540

Subsystem: Phenylalanine metabolism